One carbon pool by folate - Caldicellulosiruptor acetigenus 6A
KEGG pathway clc00670
Organism: Caldicellulosiruptor acetigenus 6A (Prokaryotes > Bacteria > other Bacillota > Caldicellulosiruptor)
Derived from the reference map by orthology, which does not show that the pathway is active here.
Class: Metabolism > Metabolism of cofactors and vitamins

## C1-unit interconversion, prokaryotes (module M00140, complete in this genome)
Step 1: Tetrahydrofolate <=> 5,10-Methylenetetrahydrofolate. 5,10-Methylenetetrahydrofolate + Glycine + H2O <=> Tetrahydrofolate + L-Serine (R00945, EC 2.1.2.1). Catalysed by glycine hydroxymethyltransferase: Calla_0477.
Step 2: 5,10-Methylenetetrahydrofolate <=> 5,10-Methenyltetrahydrofolate. 5,10-Methylenetetrahydrofolate + NADP+ <=> 5,10-Methenyltetrahydrofolate + NADPH (R01220, EC 1.5.1.5). Catalysed by methylenetetrahydrofolate dehydrogenase (NADP+) / methenyltetrahydrofolate cyclohydrolase: Calla_1362.
Step 3: 5,10-Methenyltetrahydrofolate <=> 10-Formyltetrahydrofolate. 5,10-Methenyltetrahydrofolate + H2O <=> 10-Formyltetrahydrofolate + H+ (R01655, EC 3.5.4.9). Catalysed by methylenetetrahydrofolate dehydrogenase (NADP+) / methenyltetrahydrofolate cyclohydrolase: Calla_1362.
Step 4: 10-Formyltetrahydrofolate <=> Tetrahydrofolate. Tetrahydrofolate + Formate + ATP <=> ADP + Orthophosphate + 10-Formyltetrahydrofolate (R00943, EC 6.3.4.3). Catalysed by formate--tetrahydrofolate ligase: Calla_1989.

## Further reactions
- 5-Methyltetrahydrofolate <=> Tetrahydrofolate. 5-Methyltetrahydrofolate + L-Homocysteine <=> Tetrahydrofolate + L-Methionine (R00946, EC 2.1.1.13). Catalysed by methionine synthase / methylenetetrahydrofolate reductase (NADH): Calla_2065.
- 5,10-Methylenetetrahydrofolate <=> Tetrahydrofolate. 5,10-Methylenetetrahydrofolate + dUMP + NADPH + H+ <=> Tetrahydrofolate + dTMP + NADP+ (R06613, EC 2.1.1.148). Catalysed by thymidylate synthase (FAD): Calla_1833.
- 5,10-Methylenetetrahydrofolate => 5-Methyltetrahydrofolate. 5-Methyltetrahydrofolate + NAD+ <=> 5,10-Methylenetetrahydrofolate + NADH + H+ (R07168, EC 1.5.1.54). Catalysed by methionine synthase / methylenetetrahydrofolate reductase (NADH): Calla_2065.
- Folinic acid => 5,10-Methenyltetrahydrofolate. ATP + Folinic acid + H+ <=> ADP + Orthophosphate + 5,10-Methenyltetrahydrofolate (R02301, EC 6.3.3.2). Catalysed by 5-formyltetrahydrofolate cyclo-ligase: Calla_0648.
- 5,10-Methenyltetrahydrofolate => Tetrahydrofolate. 5'-Phosphoribosylglycinamide + 5,10-Methenyltetrahydrofolate + H2O <=> 5'-Phosphoribosyl-N-formylglycinamide + Tetrahydrofolate (R04326, EC 2.1.2.2). Catalysed by phosphoribosylglycinamide formyltransferase 1: Calla_0816.
- 10-Formyltetrahydrofolate => Tetrahydrofolate. L-Methionyl-tRNA + 10-Formyltetrahydrofolate <=> Tetrahydrofolate + N-Formylmethionyl-tRNA (R03940, EC 2.1.2.9). Catalysed by methionyl-tRNA formyltransferase: Calla_0457.
- 10-Formyltetrahydrofolate <=> Tetrahydrofolate. 10-Formyltetrahydrofolate + 5'-Phosphoribosylglycinamide <=> Tetrahydrofolate + 5'-Phosphoribosyl-N-formylglycinamide (R04325, EC 2.1.2.2). Catalysed by phosphoribosylglycinamide formyltransferase 1: Calla_0816.
- 10-Formyltetrahydrofolate <=> Tetrahydrofolate. 10-Formyltetrahydrofolate + 1-(5'-Phosphoribosyl)-5-amino-4-imidazolecarboxamide <=> Tetrahydrofolate + 1-(5'-Phosphoribosyl)-5-formamido-4-imidazolecarboxamide (R04560, EC 2.1.2.3). Catalysed by phosphoribosylaminoimidazolecarboxamide formyltransferase / IMP cyclohydrolase: Calla_0815.

## Modules complete in this genome
- C1-unit interconversion, prokaryotes (M00140)
